Butanoate metabolism in Tetrahymena thermophila (strain SB210)
Subsystem of Path2Models BMID000000141145, a genome-scale metabolic model of Tetrahymena thermophila (strain SB210). It holds 18 reactions and 32 genes.
The model assigns no subsystems; reactions are grouped by the KEGG pathway of their KEGG reaction, so a group may be only a fragment of its pathway. Arrows are two-way because the pipeline did not curate directions.

1. (S)-3-Hydroxybutanoyl-CoA hydro-lyase (MNXR1863_i), EC 4.2.1.-, 4.2.1.116, 4.2.1.17, 4.2.1.55
   H2O + crotonoyl-CoA(4-) <-> (S)-3-hydroxybutanoyl-CoA(4-)  (intracellular)
   Genes: TTHERM_00055990
   KEGG R03026

2. (S)-3-Hydroxybutanoyl-CoA:NAD+ oxidoreductase (MNXR2899_i), EC 1.1.1.157, 1.1.1.211, 1.1.1.35
   H(+) + NADH(2-) + acetoacetyl-CoA(4-) <-> (S)-3-hydroxybutanoyl-CoA(4-) + NAD(+)  (intracellular)
   Genes: TTHERM_00016060 or TTHERM_00085280 or TTHERM_00085290 or TTHERM_00085300 or TTHERM_00085310 or TTHERM_00666640
   KEGG R01975

3. (S)-3-Hydroxybutanoyl-CoA:NADP+ oxidoreductase (MNXR5688_i), EC 1.1.1.157, 1.1.1.35
   H(+) + acetoacetyl-CoA(4-) + NADPH <-> (S)-3-hydroxybutanoyl-CoA(4-) + NADP(+)  (intracellular)
   Genes: TTHERM_00666640 or TTHERM_00016060 or TTHERM_00085280 or TTHERM_00085290 or TTHERM_00085300 or TTHERM_00085310
   KEGG R01976

4. Succinate-semialdehyde:NADP+ oxidoreductase (MNXR4910_i), EC 1.2.1.16, 1.2.1.79
   2 H(+) + succinate(2-) + NADPH <-> 4-oxobutanoate + H2O + NADP(+)  (intracellular)
   Genes: TTHERM_00809400 or TTHERM_00857780 or TTHERM_01106130
   KEGG R00714

5. R03545 (MNXR5472_i), EC 1.1.1.-
   H(+) + butanal + NADPH <-> butan-1-ol + NADP(+)  (intracellular)
   Genes: TTHERM_00527290
   KEGG R03545

6. R03544 (MNXR15352_i), EC 1.1.1.-
   H(+) + NADH(2-) + butanal <-> butan-1-ol + NAD(+)  (intracellular)
   Genes: TTHERM_00527290
   KEGG R03544

7. (R)-3-Hydroxybutanoate:NAD+ oxidoreductase (MNXR943_i), EC 1.1.1.30
   (R)-3-hydroxybutanoate + NAD(+) <-> H(+) + NADH(2-) + acetoacetate  (intracellular)
   Genes: TTHERM_00039050 or TTHERM_01005260
   KEGG R01361

8. (S)-3-hydroxy-3-methylglutaryl-CoA acetoacetate-lyase (acetyl-CoA-forming) (MNXR2984_i), EC 4.1.3.4
   acetoacetate + acetyl-CoA(4-) <-> (3S)-3-hydroxy-3-methylglutaryl-CoA(5-)  (intracellular)
   Genes: TTHERM_00686100
   KEGG R01360

9. acetyl-CoA:acetoacetyl-CoA C-acetyltransferase (thioester-hydrolysing, carboxymethyl-forming) (MNXR2982_i), EC 2.3.3.10, 4.1.3.5
   H(+) + CoA + (3S)-3-hydroxy-3-methylglutaryl-CoA(5-) <-> acetoacetyl-CoA(4-) + H2O + acetyl-CoA(4-)  (intracellular)
   Genes: TTHERM_00691190
   KEGG R01978

10. Acetyl-CoA:acetyl-CoA C-acetyltransferase (MNXR341_i), EC 2.3.1.16, 2.3.1.9
   CoA + acetoacetyl-CoA(4-) <-> 2 acetyl-CoA(4-)  (intracellular)
   Genes: TTHERM_00091590 or TTHERM_00277470 or TTHERM_00926980
   KEGG R00238

11. Acetyl-CoA:formate C-acetyltransferase (MNXR4175_i), EC 1.97.1.4, 2.3.1.54
   CoA + pyruvate <-> acetyl-CoA(4-) + formate  (intracellular)
   Genes: TTHERM_00043870 or TTHERM_00193230 or TTHERM_00530750 or TTHERM_00784570 or TTHERM_00979780
   KEGG R00212

12. pyruvate:ferredoxin 2-oxidoreductase (CoA-acetylating) (MNXR56605_i), EC 1.2.7.-, 1.2.7.1
   H(+) + CO(2) + reduced ferredoxin + acetyl-CoA(4-) <-> CoA + oxidized ferredoxin + pyruvate  (intracellular)
   Genes: TTHERM_00043870 or TTHERM_00193230 or TTHERM_00530750 or TTHERM_00784570 or TTHERM_00979780
   KEGG R01196

13. succinyl-CoA:acetoacetate CoA-transferase (MNXR3946_i), EC 2.8.3.5
   acetoacetate + succinyl-CoA(5-) <-> acetoacetyl-CoA(4-) + succinate(2-)  (intracellular)
   Genes: TTHERM_00147510 or TTHERM_00442180
   KEGG R00410

14. Succinate:ubiquinone oxidoreductase (MNXR35686_i), EC 1.3.5.1
   succinate(2-) + Ubiquinone <-> Ubiquinol + fumarate(2-)  (intracellular)
   Genes: TTHERM_00047080 or TTHERM_00241700
   KEGG R02164

15. Succinate-semialdehyde:NAD+ oxidoreductase (MNXR4909_i), EC 1.2.1.16, 1.2.1.24
   2 H(+) + NADH(2-) + succinate(2-) <-> 4-oxobutanoate + H2O + NAD(+)  (intracellular)
   Genes: TTHERM_00809400 or TTHERM_00857780 or TTHERM_01106130
   KEGG R00713

16. Butanoyl-CoA:(acceptor) 2,3-oxidoreductase (MNXR410_i), EC 1.3.1.44, 1.3.8.1, 1.3.99.2
   H(+) + NADH(2-) + crotonoyl-CoA(4-) <-> butanoyl-CoA + NAD(+)  (intracellular)
   Genes: TTHERM_00079730 or TTHERM_00242260 or TTHERM_00370760 or TTHERM_00586710
   KEGG R01171

17. Butanoyl-CoA:oxygen 2-oxidoreductase (MNXR54960_i), EC 1.3.3.6, 1.3.8.1, 1.3.8.7, 1.3.99.-, 1.3.99.2, 1.3.99.3
   H(+) + crotonoyl-CoA(4-) + FADH2 <-> H(+) + butanoyl-CoA + FAD  (intracellular)
   Genes: TTHERM_00079730 or TTHERM_00242260 or TTHERM_00370760 or TTHERM_00586710
   KEGG R01175

18. L-glutamate 1-carboxy-lyase (4-aminobutanoate-forming) (MNXR31600_i), EC 4.1.1.15, 4.1.1.19
   H(+) + L-glutamate <-> CO(2) + 4-aminobutanoate  (intracellular)
   Genes: TTHERM_00289080
   KEGG R00261

Genes: TTHERM_00047080, TTHERM_00241700, TTHERM_00016060, TTHERM_00085280, TTHERM_00085290, TTHERM_00085300, TTHERM_00085310, TTHERM_00666640, TTHERM_00055990, TTHERM_00079730, TTHERM_00242260, TTHERM_00370760, TTHERM_00586710, TTHERM_00091590, TTHERM_00277470, TTHERM_00926980, TTHERM_00691190, TTHERM_00686100, TTHERM_00039050, TTHERM_01005260, TTHERM_00147510, TTHERM_00442180, TTHERM_00809400, TTHERM_00857780, TTHERM_01106130, TTHERM_00289080, TTHERM_00527290, TTHERM_00043870, TTHERM_00193230, TTHERM_00530750, TTHERM_00784570, TTHERM_00979780